UMP biosynthesis via de novo pathway in Neisseria weaveri

Class: Pyrimidine metabolism. Proteins placed by automatic annotation (unreviewed entries).

Sub-pathway: (S)-dihydroorotate from bicarbonate
Step 1 of 3: carbamoyl-phosphate synthase (glutamine-hydrolyzing) (EC 6.3.5.5); glutaminase (EC 3.5.1.2). Genes: carA (NCTC12742_01350, A0A3S4Z4Q1)
  hydrogencarbonate + L-glutamine + 2 ATP + H2O = carbamoyl phosphate + L-glutamate + 2 ADP + phosphate + 2 H(+) [RHEA:18633]
  L-glutamine + H2O = L-glutamate + NH4(+) [RHEA:15889]
Step 1 of 3: carbamoyl-phosphate synthase (glutamine-hydrolyzing) (EC 6.3.5.5); carbamoyl-phosphate synthase (ammonia) (EC 6.3.4.16). Genes: carB (NCTC12742_01373, A0A3S4YS60)
  hydrogencarbonate + L-glutamine + 2 ATP + H2O = carbamoyl phosphate + L-glutamate + 2 ADP + phosphate + 2 H(+) [RHEA:18633]
  hydrogencarbonate + NH4(+) + 2 ATP = carbamoyl phosphate + 2 ADP + phosphate + 2 H(+) [RHEA:18029]
Step 2 of 3: aspartate carbamoyltransferase (EC 2.1.3.2). Genes: pyrB (NCTC12742_00985, A0A3S4ZCY5)
  carbamoyl phosphate + L-aspartate = N-carbamoyl-L-aspartate + phosphate + H(+) [RHEA:20013]
Step 3 of 3: dihydroorotase (EC 3.5.2.3). Genes: pyrC (NCTC12742_01779, A0A448VQ80)
  (S)-dihydroorotate + H2O = N-carbamoyl-L-aspartate + H(+) [RHEA:24296]

Sub-pathway: orotate from (S)-dihydroorotate (quinone route)
Step 1 of 1: dihydroorotate dehydrogenase (quinone) (EC 1.3.5.2). Genes: pyrD (NCTC12742_01444, A0A3S5AB79)
  (S)-dihydroorotate + a quinone = orotate + a quinol [RHEA:30187]

Sub-pathway: UMP from orotate
Step 1 of 2: orotate phosphoribosyltransferase (EC 2.4.2.10). Genes: pyrE (NCTC12742_01415, A0A3S5F9T4)
  orotidine 5'-phosphate + diphosphate = orotate + 5-phospho-alpha-D-ribose 1-diphosphate [RHEA:10380]
Step 2 of 2: orotidine-5'-phosphate decarboxylase (EC 4.1.1.23). Genes: pyrF (NCTC12742_01662, A0A448VPQ4)
  orotidine 5'-phosphate + H(+) = UMP + CO2 [RHEA:11596]
